# rspo1
Organism: Xenopus tropicalis

Receptors in cell-cell communication lists:
fzd8: listed by ConnectomeDB2025; inferred from the human pair; PMID 16543246
kremen1: listed by ConnectomeDB2025; inferred from the human pair; PMID 17804805
lgr4 (Leucine-rich repeat-containing G protein-coupled receptor 4): listed by ConnectomeDB2025; inferred from the human pair; PMID 21693646, 21727895
lgr5 (Leucine-rich repeat-containing G protein-coupled receptor 5): listed by ConnectomeDB2025; inferred from the human pair; PMID 21693646, 21727895
lrp6: listed by ConnectomeDB2025; inferred from the human pair; PMID 16543246, 18400942
znrf3 (E3 ubiquitin-protein ligase ZNRF3): listed by ConnectomeDB2025; inferred from the human pair; PMID 24349440